L-lysine degradation via saccharopine pathway in Paracoccus aminovorans

Class: Amino-acid degradation. Proteins placed by automatic annotation (unreviewed entries).

Sub-pathway: glutaryl-CoA from L-lysine
Step 6 of 6: dihydrolipoyllysine-residue succinyltransferase (EC 2.3.1.61). Genes: SAMN04488021_12219 (A0A1I3BI32)
  N(6)-[(R)-dihydrolipoyl]-L-lysyl-[protein] + succinyl-CoA = N(6)-[(R)-S(8)-succinyldihydrolipoyl]-L-lysyl-[protein] + CoA [RHEA:15213]
